A KEGG organism pathway
Organism: Kangiella sediminilitoris (Prokaryotes > Bacteria > other Gammaproteobacteria > Kangiella)
Derived from the reference map by orthology, which does not show that the pathway is active here.

Genes
  KS2013_1428: Endonuclease III [K10773; EC 3.2.2.-, 4.2.99.18]
  KS2013_454: Uracil-DNA glycosylase [K03648; EC 3.2.2.27]
  KS2013_2184: adenine DNA glycosylase [K03575; EC 3.2.2.31]
  KS2013_381: Formamidopyrimidine-DNA glycosylase [K10563; EC 3.2.2.23, 4.2.99.18]
  KS2013_1632: Transcriptional regulator, AraC family [K13529; EC 3.2.2.21]
  KS2013_2234: DNA-3-methyladenine glycosylase I [K01246; EC 3.2.2.20]
  KS2013_817: exonuclease III [K01142; EC 3.1.11.2]
  KS2013_129: DNA polymerase I [K02335; EC 2.7.7.7]
  KS2013_1545: Single-stranded-DNA-specific exonuclease RecJ [K07462; EC 3.1.-.-]
  KS2013_1068: NAD-dependent DNA ligase LigA [K01972; EC 6.5.1.2]

This pathway is Base excision repair - Kangiella sediminilitoris.
KEGG pathway ksd03410
Class: Genetic Information Processing > Replication and repair
